Organism: Sandaracinus amylolyticus DSM 53668, genome GCF_000737325.1 (Myxococcota); 5 of 9 orthologous groups of one pathway present.

- UbiA, 4-hydroxybenzoate polyprenyltransferase (COG0382; EC 2.5.1.39): DB32_RS36645 (WP_053237301.1, 294 aa)
- UbiH, 2-polyprenyl-6-methoxyphenol hydroxylase (COG0654; EC 1.14.13.240): DB32_RS00100 (WP_053230366.1, 411 aa), DB32_RS06800 (WP_053231601.1, 403 aa), DB32_RS09600 (WP_053232119.1, 395 aa), DB32_RS16400 (WP_053233399.1, 387 aa), DB32_RS25855 (WP_053235311.1, 758 aa), DB32_RS30775 (WP_053236219.1, 1146 aa), DB32_RS42365 (WP_075098174.1, 559 aa), DB32_RS43020 (WP_053238475.1, 479 aa), DB32_RS45800 (WP_053236221.1, 1145 aa)
- AarF, Probable protein kinase of UbiI (COG0661): DB32_RS06420 (WP_157068779.1, 454 aa), DB32_RS07665 (WP_083457222.1, 483 aa), DB32_RS08470 (WP_053231909.1, 440 aa), DB32_RS09590 (WP_053232117.1, 455 aa), DB32_RS13835 (WP_053232936.1, 550 aa), DB32_RS22420 (WP_053234687.1, 482 aa), DB32_RS27560 (WP_053235622.1, 442 aa), DB32_RS33860 (WP_053236796.1, 575 aa)
- UbiG, 2-polyprenyl-6-hydroxyphenol methylase (COG2227; EC 2.1.1.222): DB32_RS03885 (WP_053231067.1, 334 aa), DB32_RS05525 (WP_053231377.1, 206 aa), DB32_RS05895 (WP_083458471.1, 277 aa), DB32_RS13750 (WP_053232919.1, 701 aa), DB32_RS14225 (WP_169791448.1, 283 aa), DB32_RS19240 (WP_053233949.1, 303 aa), DB32_RS24825 (WP_053235123.1, 271 aa), DB32_RS28025 (WP_053235705.1, 187 aa), DB32_RS48765 (WP_053237117.1, 257 aa)
- COQ4, Ubiquinone biosynthesis protein COQ4 (COG5031; EC 4.1.1.130): DB32_RS09110 (WP_053232028.1, 254 aa), DB32_RS23680 (WP_053234915.1, 237 aa), DB32_RS34905 (WP_053236991.1, 251 aa)
Not found in this genome: UbiC (COG3161), UbiD (COG0043), UbiX (COG0163), COQ7 (COG2941)

Pathway or system: Ubiquinone biosynthesis.
